Organism: Hymenobacter perfusus. Proteins placed by automatic annotation (unreviewed entries).

Sub-pathway: L-threonine from L-aspartate
Step 1 of 5: aspartate kinase (EC 2.7.2.4). Genes: EI293_08525 (A0A3R9ND88), EI293_11085 (A0A428KB35)
  L-aspartate + ATP = 4-phospho-L-aspartate + ADP [RHEA:23776]
Step 1 of 5: aspartate kinase (EC 2.7.2.4); homoserine dehydrogenase (EC 1.1.1.3). Genes: EI293_12355 (A0A3R9MHW6)
  L-aspartate + ATP = 4-phospho-L-aspartate + ADP [RHEA:23776]
  L-homoserine + NAD(+) = L-aspartate 4-semialdehyde + NADH + H(+) [RHEA:15757]
  L-homoserine + NADP(+) = L-aspartate 4-semialdehyde + NADPH + H(+) [RHEA:15761]
Step 2 of 5: aspartate-semialdehyde dehydrogenase (EC 1.2.1.11). Genes: asd (EI293_03030, A0A428KIB6)
  L-aspartate 4-semialdehyde + phosphate + NADP(+) = 4-phospho-L-aspartate + NADPH + H(+) [RHEA:24284]
Step 4 of 5: homoserine kinase (EC 2.7.1.39). Genes: thrB (EI293_12350, A0A428K7Z3)
  L-homoserine + ATP = O-phospho-L-homoserine + ADP + H(+) [RHEA:13985]
Step 5 of 5: threonine synthase (EC 4.2.3.1). Genes: EI293_12345 (A0A428K7X8)
  O-phospho-L-homoserine + H2O = L-threonine + phosphate [RHEA:10840]

Not placed at a step:
Other members. Genes: EI293_03100 (A0A428KIH1)

Pathway: L-threonine biosynthesis (amino-acid biosynthesis) in Hymenobacter perfusus.
